One subsystem of EMBL GEMs Agarivorans albus MKT 106, a genome-scale metabolic model of Agarivorans albus MKT 106: 25 reactions and 29 genes.
The model file names no subsystems; reactions are grouped by the subsystem or pathway that their identifiers have in BiGG, VMH, KEGG or MetaCyc, so a group may be only a fragment of its pathway.

- 5-amino-1-(5-phospho-D-ribosyl)imidazole-4-carboxylate ⇌ 5-phosphoribosyl-5-carboxyaminoimidazole in the cytosol. Phosphoribosylaminoimidazole carboxylase (mutase rxn) (EC 5.4.99.18), encoded by WP_016400088.1.
- L-Aspartate + Carbamoyl phosphate → N-Carbamoyl-L-aspartate + H+ + Phosphate in the cytosol. Aspartate carbamoyltransferase (EC 2.1.3.2), encoded by WP_016399791.1 or (WP_016399791.1 and WP_016399792.1).
- (S)-Dihydroorotate + H2O ⇌ N-Carbamoyl-L-aspartate + H+ in the cytosol. Dihydroorotase (EC 3.5.2.3), encoded by WP_016401473.1 or WP_016401884.1 or WP_016403708.1.
- ATP + L-Glutamine + H2O + UTP → ADP + CTP + L-Glutamate + 2 H+ + Phosphate in the cytosol. CTP synthase (glutamine) (EC 6.3.4.2), encoded by WP_040307427.1.
- (S)-Dihydroorotate + Ubiquinone-8 → Orotate + Ubiquinol-8 in the cytosol. Dihydoorotic acid dehydrogenase (quinone8), encoded by WP_016401872.1.
- Orotidine 5'-phosphate + Diphosphate ⇌ Orotate + 5-Phospho-alpha-D-ribose 1-diphosphate in the cytosol. Orotate phosphoribosyltransferase (EC 2.4.2.10), encoded by WP_016400160.1.
- L-Glutamine + H2O + 5-Phospho-alpha-D-ribose 1-diphosphate → L-Glutamate + Diphosphate + 5-Phospho-beta-D-ribosylamine in the cytosol. Glutamine phosphoribosyldiphosphate amidotransferase (EC 2.4.2.14), encoded by WP_016403409.1.
- ATP + Glycine + 5-Phospho-beta-D-ribosylamine ⇌ ADP + N1-(5-Phospho-D-ribosyl)glycinamide + H+ + Phosphate in the cytosol. Phosphoribosylglycinamide synthase (EC 6.3.4.13), encoded by WP_016402084.1.
- 10-Formyltetrahydrofolate + N1-(5-Phospho-D-ribosyl)glycinamide ⇌ N2-Formyl-N1-(5-phospho-D-ribosyl)glycinamide + H+ + 5,6,7,8-Tetrahydrofolate in the cytosol. Phosphoribosylglycinamide formyltransferase (EC 2.1.2.2), encoded by WP_016403658.1.
- ATP + N2-Formyl-N1-(5-phospho-D-ribosyl)glycinamide + L-Glutamine + H2O → ADP + 2-(Formamido)-N1-(5-phospho-D-ribosyl)acetamidine + L-Glutamate + H+ + Phosphate in the cytosol. Phosphoribosylformylglycinamidine synthase (EC 6.3.5.3), encoded by WP_016402367.1.
- ATP + 2-(Formamido)-N1-(5-phospho-D-ribosyl)acetamidine → ADP + 5-amino-1-(5-phospho-D-ribosyl)imidazole + 2 H+ + Phosphate in the cytosol. Phosphoribosylaminoimidazole synthase (EC 6.3.3.1), encoded by WP_016403657.1.
- 5-amino-1-(5-phospho-D-ribosyl)imidazole + ATP + Bicarbonate → 5-phosphoribosyl-5-carboxyaminoimidazole + ADP + H+ + Phosphate in the cytosol. Phosphoribosylaminoimidazole carboxylase (EC 6.3.4.18), encoded by WP_016400089.1.
- 10-Formyltetrahydrofolate + 5-Amino-1-(5-Phospho-D-ribosyl)imidazole-4-carboxamide ⇌ 5-Formamido-1-(5-phospho-D-ribosyl)imidazole-4-carboxamide + 5,6,7,8-Tetrahydrofolate in the cytosol. Phosphoribosylaminoimidazolecarboxamide formyltransferase (EC 2.1.2.3), encoded by WP_016402083.1.
- H2O + IMP ⇌ 5-Formamido-1-(5-phospho-D-ribosyl)imidazole-4-carboxamide in the cytosol. IMP cyclohydrolase (EC 3.5.4.10), encoded by WP_016402083.1.
- ATP + Formate + N1-(5-Phospho-D-ribosyl)glycinamide → ADP + N2-Formyl-N1-(5-phospho-D-ribosyl)glycinamide + H+ + Phosphate in the cytosol. GAR transformylase-T (EC 2.1.2.-), encoded by WP_016401892.1.
- (S)-Dihydroorotate + Menaquinone 8 → Menaquinol 8 + Orotate in the cytosol. Dihydroorotic acid (menaquinone-8), encoded by WP_016401872.1.
- H+ + Orotidine 5'-phosphate → CO2 + UMP in the cytosol. Orotidine-5'-phosphate decarboxylase (EC 4.1.1.23), encoded by WP_016403453.1.
- 5-amino-1-(5-phospho-D-ribosyl)imidazole-4-carboxylate + L-Aspartate + ATP → (S)-2-[5-Amino-1-(5-phospho-D-ribosyl)imidazole-4-carboxamido]succinate + ADP + H+ + Phosphate in the cytosol. Phosphoribosylaminoimidazolesuccinocarboxamide synthase (EC 6.3.2.6), encoded by WP_016401050.1.
- (S)-2-[5-Amino-1-(5-phospho-D-ribosyl)imidazole-4-carboxamido]succinate ⇌ 5-Amino-1-(5-Phospho-D-ribosyl)imidazole-4-carboxamide + Fumarate in the cytosol. Adenylosuccinate lyase (EC 4.3.2.2), encoded by WP_016401038.1.
- N6-(1,2-Dicarboxyethyl)-AMP ⇌ AMP + Fumarate in the cytosol. Adenylsuccinate lyase (EC 4.3.2.2), encoded by WP_016401038.1.
- L-Aspartate + GTP + IMP → N6-(1,2-Dicarboxyethyl)-AMP + GDP + 2 H+ + Phosphate in the cytosol. Adenylosuccinate synthase (EC 6.3.4.4), encoded by WP_040307643.1.
- GMP + 2 H+ + NADPH → IMP + NADP+ + Ammonium in the cytosol. GMP reductase (EC 1.7.1.7), encoded by WP_016403291.1.
- H2O + IMP + NAD+ → H+ + NADH + Xanthosine 5'-phosphate in the cytosol. IMP dehydrogenase (EC 1.1.1.205), encoded by WP_016401215.1 or WP_016402709.1 or WP_016403667.1 or WP_040307485.1.
- ATP + Ammonium + Xanthosine 5'-phosphate → AMP + GMP + 2 H+ + Diphosphate in the cytosol. GMP synthase (EC 6.3.5.2), encoded by WP_016399835.1 or WP_016401409.1.
- ATP + L-Glutamine + H2O + Xanthosine 5'-phosphate → AMP + L-Glutamate + GMP + 2 H+ + Diphosphate in the cytosol. GMP synthase (EC 6.3.5.2), encoded by WP_016399835.1 or WP_016401409.1 or WP_040307024.1.

Genes: WP_016401038.1, WP_040307643.1, WP_016402083.1, WP_016400089.1, WP_016400088.1, WP_016399791.1, WP_016399792.1, WP_040307427.1, WP_016401872.1, WP_016401473.1, WP_016401884.1, WP_016403708.1, WP_016403658.1, WP_016401892.1, WP_016403409.1, WP_016403291.1, WP_016399835.1, WP_016401409.1, WP_040307024.1, WP_016401215.1, WP_016402709.1, WP_016403667.1, WP_040307485.1, WP_016403453.1, WP_016400160.1, WP_016402084.1, WP_016403657.1, WP_016401050.1, WP_016402367.1

Subsystem: Purine and Pyrimidine Biosynthesis